MapMan bin: Protein homeostasis > ubiquitin-proteasome system > 26S proteasome > 19S regulatory particle > non-ATPase components > regulatory component RPN10
Species: Eragrostis curvula
Database: MapMan bin assignment (PLAZA 5.0)
Identifier: 19.2.5.2.2.9
Parent bin: Protein homeostasis > ubiquitin-proteasome system > 26S proteasome > 19S regulatory particle > non-ATPase components

Genes assigned to this bin (2):
- EJB05_07368
- EJB05_23017
